Organism: Musa acuminata
Source: MapMan bin assignment (PLAZA 5.0)

Genes assigned to this bin (1):
- Ma07_g07420

MapMan bin: Protein homeostasis > ubiquitin-proteasome system > ubiquitin-fold protein conjugation > Cullin-based ubiquitylation complexes > CUL4-DDB1 E3 ubiquitin ligase complexes > COP10-DET1 module > regulator component DET1
Identifier: 19.2.2.8.3.3.2
Parent bin: Protein homeostasis > ubiquitin-proteasome system > ubiquitin-fold protein conjugation > Cullin-based ubiquitylation complexes > CUL4-DDB1 E3 ubiquitin ligase complexes > COP10-DET1 module
